Organism: Anthoceros agrestis
Source: MapMan bin assignment (PLAZA 5.0)

Protein kinase (1):
AagrBONN_evm.TU.Sc2ySwM_117.1997

Protein kinase (1):
AagrBONN_evm.TU.Sc2ySwM_344.2452

Protein kinase (1):
AagrBONN_evm.TU.Sc2ySwM_228.2896

MapMan bin: Chromatin organisation > post-translational histone modification > histone phosphorylation
Identifier: 12.3.5
Parent bin: Chromatin organisation > post-translational histone modification
Child terms with annotated genes: Chromatin organisation > post-translational histone modification > histone phosphorylation > protein kinase (AURORA) (1); Chromatin organisation > post-translational histone modification > histone phosphorylation > protein kinase (MLK) (1); Chromatin organisation > post-translational histone modification > histone phosphorylation > protein kinase (Haspin) (1)
